Lipid metabolism > glycerolipid biosynthesis > phosphatidate > endoplasmic reticulum phosphatidate biosynthesis > NAD-dependent glycerol-3-phosphate dehydrogenase
Tripterygium wilfordii, MapMan bin assignment (PLAZA 5.0)

Identifier: 5.2.1.2.1
Parent bin: Lipid metabolism > glycerolipid biosynthesis > phosphatidate > endoplasmic reticulum phosphatidate biosynthesis

Genes assigned to this bin (3):
- TWI53G0637
- TWI56G1285
- TWI74G0810
